Organism: Lupinus albus
Source: MapMan bin assignment (PLAZA 5.0)

Precursor polypeptide (3):
Lalb_Chr08g0234921, Lalb_Chr08g0234931, Lalb_Chr13g0302171

MapMan bin: Phytohormone action > signalling peptides > NCRP (non-cysteine-rich-peptide) category > IMA/FEP-peptide activity
Identifier: 11.10.1.11
Parent bin: Phytohormone action > signalling peptides > NCRP (non-cysteine-rich-peptide) category
Child terms with annotated genes: Phytohormone action > signalling peptides > NCRP (non-cysteine-rich-peptide) category > IMA/FEP-peptide activity > IMA/FEP precursor polypeptide (3)
